Pathway: Hedgehog signaling pathway - fly - Atta cephalotes (leaf cutting ant)
KEGG pathway acep04341
Organism: Atta cephalotes (leaf cutting ant) (Eukaryotes > Animals > Insects > Hymenoptera)
Derived from the reference map by orthology, which does not show that the pathway is active here.
Class: Environmental Information Processing > Signal transduction

Hedgehog (Hh) signaling plays essential roles in embryonic development and adult tissue homeostasis. It is first elucidated by genetic studies in Drosophila and the core of the Hh signaling pathway is conserved in evolution. The Hh signaling components include an important complex composed of Cos2, Fu, SuFu and Ci. In the absence of Hh, Ptc inhibits Smo and the complex promotes the formation of the Ci's repressor form CiR. In the presentation of Hh, binding Hh to Ptc relieves Smo repression, which results in Ci's activation and then the increased transcription of Hh target genes in the nucleus.

Interactions and regulation (reference wiring, genes placed by orthology)
* Key: -> activation, -| inhibition, => induced expression, =| repressed expression, --- binding, -+- dissociation, ..> indirect effect, -/- lost interaction, ... state change.
* ptc -| smo
* hh --- 105623570 [BOI]
* hh -> ptc (binding/association)
* 105623570 [BOI] --- ptc
* Su(fu) --- ci
* cos --- ci; fu; Pka-C1; gish/105625323 [CSNK1A]/105624182 [CSNK1E]; 105620830 [GSK3B]
* 105620830 [GSK3B] -> ci (phosphorylation)
* gish/105625323 [CSNK1A]/105624182 [CSNK1E] -> ci (phosphorylation)
* Pka-C1 -> ci (phosphorylation)
* Smurf -> ptc
* fu -| Su(fu)
* fu -> cos; ci (phosphorylation)
* Su(fu) -| ci
* cos --- smo
* gish/105625323 [CSNK1A]/105624182 [CSNK1E] -> smo (phosphorylation)
* Pka-C1 -> smo (phosphorylation)
* Gprk2 -> smo (phosphorylation)
* The complex of slmb + Cul1 + SkpA + Roc1a ubiquitinates ci
* ci =| rdx/105621776 [SPOP]; ptc; 105627064 [BMP4]; 105623657 [EN]/105623658 [EN]
* The complex of Cul3 + rdx/105621776 [SPOP] ubiquitinates ci
* ci => rdx/105621776 [SPOP]; ptc; 105627064 [BMP4]; 105623657 [EN]/105623658 [EN]

Genes
* 105617144: LOW QUALITY PROTEIN: protein dispatched [K24680]
* slmb (105617865): beta-TrCP [K03362]
* gish (105618066): casein kinase I isoform gamma-3 [K08958; EC 2.7.11.1]
* fu (105618530): serine/threonine-protein kinase fused [K06228; EC 2.7.11.1]
* Cul3 (105618745): cullin-3 [K03869]
* Su(fu) (105619588): suppressor of fused homolog [K06229]
* hh (105619830): sonic hedgehog protein A [K06224]
* 105620830: glycogen synthase kinase-3 beta-like [K03083; EC 2.7.11.26]
* Pka-C1 (105620881): cAMP-dependent protein kinase catalytic subunit [K04345; EC 2.7.11.11]
* Smurf (105621265): LOW QUALITY PROTEIN: E3 ubiquitin-protein ligase SMURF1 [K04678; EC 2.3.2.26]
* 105621776: kelch-like protein 24 [K10523]
* rdx (105622061): protein roadkill [K10523]
* cos (105622424): kinesin-like protein costa [K06227]
* smo (105623039): protein smoothened [K06226]
* 105623570: interference hedgehog-like [K20245]
* 105623657: homeobox protein invected-like [K09319]
* 105623658: homeobox protein engrailed-1a-like [K09319]
* 105624182: casein kinase I isoform alpha [K08960; EC 2.7.11.1]
* Gprk2 (105624805): G protein-coupled receptor kinase 5 [K08291; EC 2.7.11.16]
* rasp (105624915): protein-cysteine N-palmitoyltransferase Rasp [K24678; EC 2.3.1.-]
* 105625323: casein kinase I isoform alpha [K08957; EC 2.7.11.1]
* ci (105625931): transcriptional activator cubitus interruptus [K16799]
* Roc1a (105626311): RING-box protein 1A [K03868; EC 2.3.2.32]
* SkpA (105626331): S-phase kinase-associated protein 1 [K03094]
* 105627064: protein decapentaplegic-like [K04662]
* ptc (105627352): protein patched [K06225]
* Cul1 (105627427): cullin-1 [K03347]

Related pathways
* Ubiquitin mediated proteolysis
